Chondroitin sulfate biosynthesis in Zapornia atra

Class: Glycan metabolism. Proteins placed by automatic annotation (unreviewed entries).

Member: protein xylosyltransferase (EC 2.4.2.26). Genes: Xylt1 (ZAPATR_R02404, A0A7L3FSI1), Xylt2 (ZAPATR_R13300, A0A7L3FVE6)
  L-seryl-[protein] + UDP-alpha-D-xylose = 3-O-(beta-D-xylosyl)-L-seryl-[protein] + UDP + H(+) [RHEA:50192]
